Organism: Phanerochaete carnosa HHB-10118-sp. Proteins placed by automatic annotation (unreviewed entries).

Sub-pathway: GMP from XMP (L-Gln route)
Step 1 of 1: GMP synthase (glutamine-hydrolyzing) (EC 6.3.5.2). Genes: PHACADRAFT_140555 (K5W3T6)
  XMP + L-glutamine + ATP + H2O = GMP + L-glutamate + AMP + diphosphate + 2 H(+) [RHEA:11680]

Pathway: GMP biosynthesis (purine metabolism) in Phanerochaete carnosa HHB-10118-sp.
